Glutathione biosynthesis in Sagittula stellata E-37

Class: Sulfur metabolism. Proteins placed by automatic annotation (unreviewed entries).

Sub-pathway: glutathione from L-cysteine and L-glutamate
Step 2 of 2: glutathione synthase (EC 6.3.2.3). Genes: gshB (SSE37_15321, A3K993)
  gamma-L-glutamyl-L-cysteine + glycine + ATP = glutathione + ADP + phosphate + H(+) [RHEA:13557]
